A KEGG organism pathway
Organism: Erythranthe guttata (spotted monkey flower) (Eukaryotes > Plants > Eudicots > Lopseed family)
The steps and any description are KEGG's general ones. This genome's genes are matched to them by orthology.

Reactions:
  Formamide => Ammonia. Formamide + H2O <=> Formate + Ammonia (R00524, EC 3.5.1.49). Catalysed by formamidase: 105966622.
  Hydrogen cyanide + L-Cysteine => 3-Cyano-L-alanine. L-Cysteine + Hydrogen cyanide <=> Hydrogen sulfide + 3-Cyano-L-alanine (R03524, EC 4.4.1.9). Catalysed by L-3-cyanoalanine synthase/ cysteine synthase: CYSC1 (105963830).
  3-Cyano-L-alanine => L-Aspartate. 3-Cyano-L-alanine + 2 H2O <=> L-Aspartate + Ammonia (R00486, EC 3.5.5.4). Catalysed by beta-cyano-L-alanine hydratase/nitrilase: NIT4 (105970138).
  L-Asparagine => L-Aspartate. L-Asparagine + H2O <=> L-Aspartate + Ammonia (R00485, EC 3.5.1.1). Catalysed by L-asparaginase / beta-aspartyl-peptidase: ASPGB1 (105958747), ASPGA1 (105973569).
  3-Cyano-L-alanine => L-Asparagine. L-Asparagine <=> 3-Cyano-L-alanine + H2O (R01267, EC 3.5.5.4, 4.2.1.65). Catalysed by beta-cyano-L-alanine hydratase/nitrilase: NIT4.
  3-Cyano-L-alanine => gamma-Glutamyl-beta-cyanoalanine. 3-Cyano-L-alanine + L-Glutamate <=> gamma-Glutamyl-beta-cyanoalanine + H2O (R03970, EC 2.3.2.2). Catalysed by gamma-glutamyltranspeptidase / glutathione hydrolase / leukotriene-C4 hydrolase: 105965492, 105954540, 105969274, 105952122, 105952123, GGT1 (105965200).
  3-Aminopropiononitrile => gamma-Glutamyl-beta-aminopropiononitrile. 3-Aminopropiononitrile + L-Glutamate <=> gamma-Glutamyl-beta-aminopropiononitrile + H2O (R03971, EC 2.3.2.2). Catalysed by gamma-glutamyltranspeptidase / glutathione hydrolase / leukotriene-C4 hydrolase: 105965492, 105954540, 105969274, 105952122, 105952123, GGT1.
  Dhurrin => (S)-4-Hydroxymandelonitrile. Dhurrin + H2O <=> (S)-4-Hydroxymandelonitrile + beta-D-Glucose (R10035, EC 3.2.1.21). Catalysed by beta-glucosidase: 105955151, 105967435, 105967638, 105969675, 105970933, 105948758, BGLU41 (105948873), 105951189, 105951330, BGLU42 (105951508), 105977275, 105952333, 105964723, 105964726, 105964727; beta-glucosidase: 105955906, 105956838, 105969744, 105958113, 105971158, 105960041, 105949914, 105949915; beta-glucosidase: 105954907, 105970332.
  Glycine <=> L-Serine. 5,10-Methylenetetrahydrofolate + Glycine + H2O <=> Tetrahydrofolate + L-Serine (R00945, EC 2.1.2.1). Catalysed by glycine hydroxymethyltransferase: 105970117, 105972641, 105960176, 105973897, 105963143, 105964521, SHM3 (105977152).
  Mandelonitrile => Hydrogen cyanide. Mandelonitrile <=> Hydrogen cyanide + Benzaldehyde (R01767, EC 4.1.2.10). Catalysed by (R)-mandelonitrile lyase: 105954354.
  Prunasin => Mandelonitrile. Prunasin + H2O <=> Mandelonitrile + D-Glucose (R02558, EC 3.2.1.21). Catalysed by beta-glucosidase: 105955151, 105967435, 105967638, 105969675, 105970933, 105948758, BGLU41, 105951189, 105951330, BGLU42, 105977275, 105952333, 105964723, 105964726, 105964727; beta-glucosidase: 105955906, 105956838, 105969744, 105958113, 105971158, 105960041, 105949914, 105949915; beta-glucosidase: 105954907, 105970332.
  Amygdalin => Prunasin. Prunasin + D-Glucose <=> Amygdalin + H2O (R02985, EC 3.2.1.21). Catalysed by beta-glucosidase: 105955151, 105967435, 105967638, 105969675, 105970933, 105948758, BGLU41, 105951189, 105951330, BGLU42, 105977275, 105952333, 105964723, 105964726, 105964727; beta-glucosidase: 105955906, 105956838, 105969744, 105958113, 105971158, 105960041, 105949914, 105949915; beta-glucosidase: 105954907, 105970332.
  Lotaustralin => (2R)-2-Hydroxy-2-methylbutanenitrile. Lotaustralin + H2O <=> (2R)-2-Hydroxy-2-methylbutanenitrile + beta-D-Glucose (R10039, EC 3.2.1.21). Catalysed by beta-glucosidase: 105955151, 105967435, 105967638, 105969675, 105970933, 105948758, BGLU41, 105951189, 105951330, BGLU42, 105977275, 105952333, 105964723, 105964726, 105964727; beta-glucosidase: 105955906, 105956838, 105969744, 105958113, 105971158, 105960041, 105949914, 105949915; beta-glucosidase: 105954907, 105970332.
  Linamarin => Acetone cyanohydrin. Linamarin + H2O <=> Acetone cyanohydrin + beta-D-Glucose (R10040, EC 3.2.1.21). Catalysed by beta-glucosidase: 105955151, 105967435, 105967638, 105969675, 105970933, 105948758, BGLU41, 105951189, 105951330, BGLU42, 105977275, 105952333, 105964723, 105964726, 105964727; beta-glucosidase: 105955906, 105956838, 105969744, 105958113, 105971158, 105960041, 105949914, 105949915; beta-glucosidase: 105954907, 105970332.

The pathway described above: Cyanoamino acid metabolism - Erythranthe guttata (spotted monkey flower)
KEGG pathway egt00460
Class: Metabolism > Metabolism of other amino acids
